Phytohormone action > salicylic acid > perception and signal transduction > receptor protein (NPR1)
Glycine max, MapMan bin assignment (PLAZA 5.0)

Identifier: 11.8.2.2
Parent bin: Phytohormone action > salicylic acid > perception and signal transduction

Genes assigned to this bin (1):
- LOC100800032 (BTB/POZ domain and ankyrin repeat-containing protein NPR1)
